Pathway: Virion - Hepatitis viruses - Columba livia (rock pigeon)
KEGG pathway clv03272
Organism: Columba livia (rock pigeon) (Eukaryotes > Animals > Birds > other Neoaves)
Projected from a reference pathway through KEGG orthologs, so not all of it need apply to this organism.
Class: Genetic Information Processing > Information processing in viruses

Genes
- HSPG2 (106145640): LOW QUALITY PROTEIN: basement membrane-specific heparan sulfate proteoglycan core protein [K06255]
- SLC10A1 (102087263): sodium/bile acid cotransporter [K14341]
- EGFR (102097879): epidermal growth factor receptor isoform X1 [K04361; EC 2.7.10.1]
- SCARB1 (102091058): LOW QUALITY PROTEIN: scavenger receptor class [K13885]
- CD81 (102095066): CD81 antigen [K06508]
- 102086565: claudin-19 isoform X1 [K06087]
- 102088362: claudin-22 [K06087]
- CLDN17 (102090238): claudin-8 [K06087]
- CLDN18 (102090343): claudin-18 isoform X1 [K06087]
- CLDN10 (102090535): claudin-10 isoform X1 [K06087]
- CLDN11 (102091459): claudin-11 [K06087]
- CLDN34 (102092046): claudin-34 [K06087]
- CLDN12 (102093386): claudin-12 [K06087]
- CLDN14 (102094070): claudin-14 [K06087]
- CLDN19 (102094204): claudin-19 [K06087]
- 102094390: claudin-16 [K06087]
- CLDN20 (102096807): claudin-20 [K06087]
- CLDN16 (102097310): claudin-16 [K06087]
- CLDN1 (102097493): claudin-1 [K06087]
- CLDN2 (102097626): LOW QUALITY PROTEIN: claudin-2 [K06087]
- CLDN23 (102097808): claudin-23 [K06087]
- CLDN3 (102098148): claudin-3 [K06087]
- CLDN4 (102098325): claudin-4 [K06087]
- 102098979: claudin-8 [K06087]
- 102098991: claudin-9 [K06087]
- OCLN (102096634): occludin [K06088]
- CD9 (102096694): CD9 antigen [K06460]
- LAMP2 (102089253): lysosome-associated membrane glycoprotein 2 [K06528]
- LAMP1 (102094234): lysosome-associated membrane glycoprotein 1 [K06528]
- DPP4 (102089035): dipeptidyl peptidase 4 [K01278; EC 3.4.14.5]
- PDCD6IP (102094618): programmed cell death 6-interacting protein [K12200]
- IST1 (102093441): IST1 homolog [K19476]
- CHMP1B (102085705): charged multivesicular body protein 1b [K12197]
- CHMP1A (102089368): charged multivesicular body protein 1a [K12197]
- CHMP4B (102096000): charged multivesicular body protein 4b [K12194]
- CHMP7 (102091889): charged multivesicular body protein 7 [K15053]
- VPS4A (102086404): vacuolar protein sorting-associated protein 4A [K12196]
- VPS4B (102095537): vacuolar protein sorting-associated protein 4B [K12196]
- CD63 (102088476): LOW QUALITY PROTEIN: CD63 antigen [K06497]
- EPCAM (102091637): epithelial cell adhesion molecule [K06737]
